Organism: Sus scrofa

Inferred computationally, by protein orthology, from the curated human pathway; names of forms and residue numbers follow that pathway's proteins.

Steps, following the curated links (steps without a link are placed after those that make their inputs):

Reaction 1: p-EFNB binds GRB4
Reaction: NCK2 [cytosol] + EPHBs:p-3Y-EFNBs:SRC,FYN [plasma membrane] => EPHBs:p-3Y-EFNBs:SRC,FYN:GRB4 [plasma membrane]
Where:
  EPHBs:p-3Y-EFNBs:SRC,FYN = complex of EPHBs:p-3Y-EFNBs, SRC,FYN
  EPHBs:p-3Y-EFNBs = complex of p-3Y-EFNBs, EPHBs
  p-3Y-EFNBs = any of phospho-EFNB2, phospho-EFNB3, phospho-EFNB1
  phospho-EFNB2: with O4'-phospho-L-tyrosine at 311, O4'-phospho-L-tyrosine at 316, O4'-phospho-L-tyrosine at 330
  phospho-EFNB3: with O4'-phospho-L-tyrosine at 318, O4'-phospho-L-tyrosine at 323, O4'-phospho-L-tyrosine at 337
  phospho-EFNB1: with O4'-phospho-L-tyrosine at 324, O4'-phospho-L-tyrosine at 329, O4'-phospho-L-tyrosine at 343
  EPHBs = any of EPHB1, EPHB2, EPHB3, EPHB4, EPHB6
  SRC,FYN = any of FYN, SRC-2
  EPHBs:p-3Y-EFNBs:SRC,FYN:GRB4 = complex of NCK2, EPHBs:p-3Y-EFNBs:SRC,FYN
Evidence (PubMed): 17310244, 11557983

Reaction 2: EFNB:GRB4 binds GIT1
Reaction: EPHBs:p-3Y-EFNBs:SRC,FYN:GRB4 [plasma membrane] + phospho-GIT1 [cytosol] => EPHBs:p-3Y-EFNBs:SRC,FYN:GRB4:p-GIT1 [plasma membrane]
Where:
  phospho-GIT1: with O4'-phospho-L-tyrosine at 383
  EPHBs:p-3Y-EFNBs:SRC,FYN:GRB4:p-GIT1 = complex of EPHBs:p-3Y-EFNBs:SRC,FYN:GRB4, phospho-GIT1
Evidence (PubMed): 17310244, 12695502
Next: step 3

Reaction 3: GIT1 binds bPIX
Reaction: EPHBs:p-3Y-EFNBs:SRC,FYN:GRB4:p-GIT1 [plasma membrane] + ARHGEF7 [cytosol] => EPHBs:p-3Y-EFNBs:SRC,FYN:GRB4:p-GIT1:ARHGEF7 [plasma membrane]
Where:
  EPHBs:p-3Y-EFNBs:SRC,FYN:GRB4:p-GIT1:ARHGEF7 = complex of EPHBs:p-3Y-EFNBs:SRC,FYN:GRB4:p-GIT1, ARHGEF7
Evidence (PubMed): 12695502
Next: step 4

Reaction 4: bPIX exchanges GTP for GDP on RAC, activating it
Reaction: GTP [cytosol] + RAC1:GDP [plasma membrane] + EPHBs:p-3Y-EFNBs:SRC,FYN:GRB4:p-GIT1:ARHGEF7 [plasma membrane] => GDP [plasma membrane] + EPHBs:p-3Y-EFNBs:SRC,FYN:GRB4:p-GIT1:ARHGEF7:RAC1:GTP [plasma membrane]
Catalysed by: EPHBs:p-3Y-EFNBs:SRC,FYN:GRB4:p-GIT1:ARHGEF7 [plasma membrane], guanyl-nucleotide exchange factor activity (active unit: ARHGEF7)
Where:
  RAC1:GDP = complex of GGC-PalmC-RAC1, GDP
  GGC-PalmC-RAC1: with S-palmitoyl-L-cysteine at 178, S-geranylgeranyl-L-cysteine at 189
  EPHBs:p-3Y-EFNBs:SRC,FYN:GRB4:p-GIT1:ARHGEF7:RAC1:GTP = complex of RAC1:GTP, EPHBs:p-3Y-EFNBs:SRC,FYN:GRB4:p-GIT1:ARHGEF7
  RAC1:GTP = complex of GTP, GGC-PalmC-RAC1
Evidence (PubMed): 12695502
Next: step 5

Reaction 5: PAK binds RAC and bPIX
Reaction: PAK1/3, 2 [cytosol] + EPHBs:p-3Y-EFNBs:SRC,FYN:GRB4:p-GIT1:ARHGEF7:RAC1:GTP [plasma membrane] => EPHBs:p-3Y-EFNBs:SRC,FYN:GRB4:p-GIT1:ARHGEF7:RAC1:GTP:PAK1,3 [plasma membrane]
Where:
  PAK1/3, 2 = any of PAK1, PAK2
  EPHBs:p-3Y-EFNBs:SRC,FYN:GRB4:p-GIT1:ARHGEF7:RAC1:GTP:PAK1,3 = complex of PAK1/3, 2, EPHBs:p-3Y-EFNBs:SRC,FYN:GRB4:p-GIT1:ARHGEF7:RAC1:GTP
Evidence (PubMed): 15800193
Next: step 6

Reaction 6: PAKs autophosphorylate
Reaction: EPHBs:p-3Y-EFNBs:SRC,FYN:GRB4:p-GIT1:ARHGEF7:RAC1:GTP:PAK1,3 [plasma membrane] + 2 ATP [cytosol] => 2 ADP [cytosol] + EPHBs:p-3Y-EFNBs:SRC,FYN:GRB4:p-GIT1:ARHGEF7:RAC1:GTP:p-PAK1,3 [plasma membrane]
Catalysed by: EPHBs:p-3Y-EFNBs:SRC,FYN:GRB4:p-GIT1:ARHGEF7:RAC1:GTP:PAK1,3 [plasma membrane], protein serine/threonine kinase activity (active unit: PAK1/3, 2) (EC 2.7.11.-)
Where:
  EPHBs:p-3Y-EFNBs:SRC,FYN:GRB4:p-GIT1:ARHGEF7:RAC1:GTP:p-PAK1,3 = complex of p-PAK1/3, 2, EPHBs:p-3Y-EFNBs:SRC,FYN:GRB4:p-GIT1:ARHGEF7:RAC1:GTP
  p-PAK1/3, 2 = any of p-S144,T423-PAK1, p-S141,T402-PAK2
  p-S144,T423-PAK1: with O-phospho-L-serine at 144, O-phospho-L-threonine at 423
  p-S141,T402-PAK2: with O-phospho-L-serine at 141, O-phospho-L-threonine at 402
Evidence (PubMed): 12676796, 15800193

Reaction 7: EFNBs bind SFKs
Reaction: EPHBs:EFNBs [plasma membrane] + SRC,FYN [cytosol] => EPHBs:EFNBs:SRC,FYN [plasma membrane]
Where:
  EPHBs:EFNBs = complex of EFNBs, EPHBs
  EFNBs = any of EFNB1, EFNB2, EFNB3
  EPHBs:EFNBs:SRC,FYN = complex of EPHBs:EFNBs, SRC,FYN
Evidence (PubMed): 11983165

Reaction 8: EFNBs bind SDCBP
Reaction: EPHBs:EFNBs [plasma membrane] + SDCBP [cytosol] => EPHBs:EFNBs:SDCBP [plasma membrane]
Where:
  EPHBs:EFNBs:SDCBP = complex of EPHBs:EFNBs, SDCBP
Evidence (PubMed): 19915143

Participating genes (17): ARHGEF7, EFNB1, EFNB2, EFNB3, EPHB1, EPHB2, EPHB3, EPHB4, EPHB6, FYN, GIT1, NCK2, PAK1, PAK2, RAC1, SDCBP, SRC

These steps make up the pathway: Ephrin signaling
Reactome R-SSC-3928664

Part of: EPH-Ephrin signaling

Evidence (PubMed): 11301003, 9054357, 19515977, 11557983